Organism: Atlantisia rogersi. Proteins placed by automatic annotation (unreviewed entries).

Other members. Genes: Pmvk (ATLROG_R06677, A0A7L3W4Y4)

Pathway: isopentenyl diphosphate biosynthesis via mevalonate pathway (isoprenoid biosynthesis) in Atlantisia rogersi.
